Inositol phosphate metabolism in Brevundimonas huaxiensis
Subsystem of 2725493.3 (emmamglass/ProbioticsAndWomensHealth), a genome-scale metabolic model of Brevundimonas huaxiensis. It holds 5 reactions and 7 genes.
The model file names no subsystems; reactions are grouped by the subsystem or pathway that their identifiers have in BiGG, VMH, KEGG or MetaCyc, so a group may be only a fragment of its pathway.
Identifiers like brev:E7T10_03550 are KEGG genes, often of other species, which seem to stand in for this genome's matching genes.

1. Myo-Inositol-Hexaphosphate 3-Phosphohydrolase, EC 3.1.3.62, 3.1.3.8
   Phytate + H2O ⇌ Inositol 1,2,4,5,6-pentakisphosphate + Phosphate  (cytosol)
   Genes: brev:E7T10_03550

2. 1D-myo-Inositol 1-phosphate phosphohydrolase, EC 3.1.3.25
   Inositol 1-phosphate + H2O → L-Inositol + Phosphate  (cytosol)
   Genes: hne:HNE_1365 or brg:A4249_09205 or brg:A4249_08840 or bja:blr7731

3. 1D-myo-Inositol 4-phosphate phosphohydrolase, EC 3.1.3.25
   Inositol 4-phosphate + H2O → Phosphate + L-Inositol  (cytosol)
   Genes: hne:HNE_1365 or brg:A4249_09205 or brg:A4249_08840 or bja:blr7731

4. scyllo-inositol:NADP+ oxidoreductase, EC 1.1.1.-, 1.1.1.371
   scyllo-Inositol + NADP ⇌ 2-Inosose + NADPH + H+  (cytosol)
   Genes: pvc:G3341_10120

5. D-Chiro-Inositol:Nad+ Oxidoreductase, EC 1.1.1.18, 1.1.1.369
   (+)-chiro-inositol + NAD ⇌ (2R,3R,4S,5S,6R)-2,3,4,5,6-pentahydroxycyclohexanone + NADH + H+  (cytosol)
   Genes: cdx:CDES_09520